# KN540070.1_FG004 targets

Organism: Oryza longistaminata
Source: PlantRegMap
Method: promoter motif matches that lie in conserved elements or pass the FunTFBS conservation filter

Targets with a functional binding site (FunTFBS) (34):
KN538688.1_FG047, KN538689.1_FG080, KN538690.1_FG041, KN538724.1_FG004, KN538724.1_FG038, KN538785.1_FG045, KN538826.1_FG055, KN538835.1_FG030, KN538838.1_FG008, KN538864.1_FG012, KN538873.1_FG001, KN538873.1_FG018, KN538886.1_FG016, KN538901.1_FG030, KN538921.1_FG003, KN538974.1_FG002, KN539007.1_FG013, KN539008.1_FG018, KN539086.1_FG015, KN539176.1_FG001, KN539176.1_FG003, KN539176.1_FG010, KN539181.1_FG006, KN539185.1_FG005, KN539196.1_FG010,
KN539582.1_FG010, KN539602.1_FG005, KN539664.1_FG010, KN539823.1_FG006, KN540058.1_FG005, KN540622.1_FG002, KN541113.1_FG003, KN542009.1_FG003, KN542052.1_FG002

Targets with a motif in a conserved element (116):
KN539061.1_FG009, KN539856.1_FG002, KN538922.1_FG017, KN538705.1_FG006, KN538681.1_FG013, KN539176.1_FG007, KN539152.1_FG010, KN539067.1_FG019, KN538691.1_FG095, KN538977.1_FG009, KN539323.1_FG003, KN538686.1_FG048, KN539828.1_FG009, KN538902.1_FG020, KN541503.1_FG005, KN538691.1_FG096, KN539090.1_FG004, KN538834.1_FG010, KN538920.1_FG013, KN538693.1_FG061, KN538725.1_FG061, KN538698.1_FG002, KN539394.1_FG007, KN539896.1_FG003, KN538878.1_FG030,
KN538721.1_FG051, KN538751.1_FG017, KN538775.1_FG044, KN539563.1_FG011, KN538949.1_FG014, KN539759.1_FG008, KN538734.1_FG002, KN541830.1_FG002, KN539976.1_FG005, KN540410.1_FG004, KN538933.1_FG004, KN538686.1_FG091, KN539230.1_FG011, KN539598.1_FG007, KN539432.1_FG012, KN539454.1_FG012, KN538935.1_FG010, KN538691.1_FG102, KN538750.1_FG046, KN538738.1_FG025, KN538977.1_FG020, KN538763.1_FG008, KN541430.1_FG001, KN538687.1_FG138, KN540070.1_FG004,
KN539104.1_FG016, KN542176.1_FG002, KN538743.1_FG012, KN539533.1_FG004, KN538702.1_FG114, KN538751.1_FG016, KN539331.1_FG009, KN538986.1_FG024, KN538755.1_FG010, KN542439.1_FG002, KN539171.1_FG002, KN539377.1_FG002, KN538868.1_FG015, KN538723.1_FG061, KN538950.1_FG014, KN539815.1_FG002, KN541651.1_FG003, KN539387.1_FG013, KN539223.1_FG008, KN541741.1_FG002, KN538715.1_FG126, KN542268.1_FG001, KN538853.1_FG008, KN538883.1_FG005, KN538814.1_FG002,
KN539119.1_FG016, KN539119.1_FG006, KN538690.1_FG093, KN539114.1_FG009, KN538868.1_FG002, KN539896.1_FG005, KN539000.1_FG003, KN539827.1_FG009, KN538691.1_FG002, KN538699.1_FG005, KN538708.1_FG004, KN540359.1_FG003, KN539352.1_FG009, KN539090.1_FG001, KN538794.1_FG033, KN539094.1_FG016, KN541169.1_FG002, KN540322.1_FG003, KN538800.1_FG033, KN539095.1_FG013, KN539149.1_FG009, KN538800.1_FG041, KN538806.1_FG017, KN539014.1_FG005, KN539296.1_FG007,
KN539431.1_FG008, KN539386.1_FG009, KN540765.1_FG003, KN539003.1_FG021, KN538699.1_FG080, KN538687.1_FG187, KN538727.1_FG051, KN539635.1_FG009, KN540666.1_FG003, KN539312.1_FG006, KN538684.1_FG187, KN539830.1_FG003, KN538688.1_FG188, KN538919.1_FG016, KN540558.1_FG003, KN539420.1_FG002
